L-lysine degradation via saccharopine pathway in Citrifermentans bemidjiense Bem

Class: Amino-acid degradation. Proteins placed by automatic annotation (unreviewed entries).

Sub-pathway: glutaryl-CoA from L-lysine
Step 6 of 6: dihydrolipoyllysine-residue succinyltransferase (EC 2.3.1.61). Genes: sucB (Gbem_0705, B5EDZ4)
  N(6)-[(R)-dihydrolipoyl]-L-lysyl-[protein] + succinyl-CoA = N(6)-[(R)-S(8)-succinyldihydrolipoyl]-L-lysyl-[protein] + CoA [RHEA:15213]
